Valine, leucine and isoleucine biosynthesis - Enterocloster bolteae
KEGG pathway cbol00290
Organism: Enterocloster bolteae (Prokaryotes > Bacteria > Clostridia > Enterocloster)
The steps and any description are KEGG's general ones. This genome's genes are matched to them by orthology.
Class: Metabolism > Amino acid metabolism

[Valine/isoleucine biosynthesis, pyruvate => valine / 2-oxobutanoate => isoleucine (module M00019, complete in this genome)]
1. Pyruvate => (S)-2-Acetolactate. (S)-2-Acetolactate + CO2 <=> 2 Pyruvate (R00226, EC 2.2.1.6). Catalysed by acetolactate synthase I/II/III large subunit: ilvB (CGC65_04640), CGC65_06250, CGC65_26315; acetolactate synthase I/III small subunit: CGC65_10860.
2. (S)-2-Acetolactate <=> 3-Hydroxy-3-methyl-2-oxobutanoic acid (R05071, EC 1.1.1.86). Catalysed by ketol-acid reductoisomerase: CGC65_10865.
3. 3-Hydroxy-3-methyl-2-oxobutanoic acid <=> (R)-2,3-Dihydroxy-3-methylbutanoate. (R)-2,3-Dihydroxy-3-methylbutanoate + NADP+ <=> 3-Hydroxy-3-methyl-2-oxobutanoic acid + NADPH + H+ (R04440, EC 1.1.1.86). Catalysed by ketol-acid reductoisomerase: CGC65_10865.
Alternative to steps 2-3: (S)-2-Acetolactate => (R)-2,3-Dihydroxy-3-methylbutanoate. (R)-2,3-Dihydroxy-3-methylbutanoate + NADP+ <=> (S)-2-Acetolactate + NADPH + H+ (R04439, EC 1.1.1.86). Catalysed by ketol-acid reductoisomerase: CGC65_10865.
4. (R)-2,3-Dihydroxy-3-methylbutanoate => 3-Methyl-2-oxobutanoic acid. (R)-2,3-Dihydroxy-3-methylbutanoate <=> 3-Methyl-2-oxobutanoic acid + H2O (R04441, EC 4.2.1.9). Catalysed by dihydroxy-acid dehydratase: CGC65_02705, ilvD (CGC65_04635), CGC65_22150, ilvD (CGC65_26160).
5. 3-Methyl-2-oxobutanoic acid => L-Valine. L-Valine + 2-Oxoglutarate <=> 3-Methyl-2-oxobutanoic acid + L-Glutamate (R01214, EC 2.6.1.42). Catalysed by branched-chain amino acid aminotransferase: CGC65_03110.
6. New starting compound: 2-Oxobutanoate => (S)-2-Aceto-2-hydroxybutanoate. Pyruvate + 2-Oxobutanoate <=> (S)-2-Aceto-2-hydroxybutanoate + CO2 (R08648, EC 2.2.1.6). Catalysed by acetolactate synthase I/II/III large subunit: ilvB, CGC65_06250, CGC65_26315; acetolactate synthase I/III small subunit: CGC65_10860.
7. (S)-2-Aceto-2-hydroxybutanoate <=> (R)-3-Hydroxy-3-methyl-2-oxopentanoate (R05069, EC 1.1.1.86). Catalysed by ketol-acid reductoisomerase: CGC65_10865.
8. (R)-3-Hydroxy-3-methyl-2-oxopentanoate <=> (R)-2,3-Dihydroxy-3-methylpentanoate. (R)-2,3-Dihydroxy-3-methylpentanoate + NADP+ <=> (R)-3-Hydroxy-3-methyl-2-oxopentanoate + NADPH + H+ (R05068, EC 1.1.1.86). Catalysed by ketol-acid reductoisomerase: CGC65_10865.
9. (R)-2,3-Dihydroxy-3-methylpentanoate => (S)-3-Methyl-2-oxopentanoic acid. (R)-2,3-Dihydroxy-3-methylpentanoate <=> (S)-3-Methyl-2-oxopentanoic acid + H2O (R05070, EC 4.2.1.9). Catalysed by dihydroxy-acid dehydratase: CGC65_02705, ilvD, CGC65_22150.
10. (S)-3-Methyl-2-oxopentanoic acid => L-Isoleucine. L-Isoleucine + 2-Oxoglutarate <=> (S)-3-Methyl-2-oxopentanoic acid + L-Glutamate (R02199, EC 2.6.1.42). Catalysed by branched-chain amino acid aminotransferase: CGC65_03110.

[Leucine biosynthesis, 2-oxoisovalerate => 2-oxoisocaproate (module M00432, complete in this genome)]
1. 3-Methyl-2-oxobutanoic acid + Acetyl-CoA => alpha-Isopropylmalate. alpha-Isopropylmalate + CoA <=> Acetyl-CoA + 3-Methyl-2-oxobutanoic acid + H2O (R01213, EC 2.3.3.13). Catalysed by 2-isopropylmalate synthase: leuA (CGC65_03425).
2. alpha-Isopropylmalate <=> (2R,3S)-3-Isopropylmalate. alpha-Isopropylmalate <=> 2-Isopropylmaleate + H2O (R03968, EC 4.2.1.33). Catalysed by 3-isopropylmalate/(R)-2-methylmalate dehydratase large subunit: leuC (CGC65_10875), CGC65_19865; 3-isopropylmalate/(R)-2-methylmalate dehydratase small subunit: leuD (CGC65_10880), CGC65_19860. Then: (2R,3S)-3-Isopropylmalate <=> 2-Isopropylmaleate + H2O (R04001, EC 4.2.1.33). Catalysed by 3-isopropylmalate/(R)-2-methylmalate dehydratase large subunit: leuC, CGC65_19865; 3-isopropylmalate/(R)-2-methylmalate dehydratase small subunit: leuD, CGC65_19860.
3. (2R,3S)-3-Isopropylmalate => 4-Methyl-2-oxopentanoate. (2R,3S)-3-Isopropylmalate + NAD+ <=> (2S)-2-Isopropyl-3-oxosuccinate + NADH + H+ (R04426, EC 1.1.1.85). Catalysed by 3-isopropylmalate dehydrogenase: leuB (CGC65_04630). Then: 4-Methyl-2-oxopentanoate + CO2 <=> (2S)-2-Isopropyl-3-oxosuccinate (R01652). Non-enzymatic.

[Isoleucine biosynthesis, pyruvate => 2-oxobutanoate (module M00535, partly present)]
1. Pyruvate => (R)-2-Methylmalate. Reaction R07399. No gene is listed for this step.
2. (R)-2-Methylmalate => 2-Methylmaleate. (R)-2-Methylmalate <=> 2-Methylmaleate + H2O (R03896, EC 4.2.1.35). Catalysed by 3-isopropylmalate/(R)-2-methylmalate dehydratase large subunit: leuC, CGC65_19865; 3-isopropylmalate/(R)-2-methylmalate dehydratase small subunit: leuD, CGC65_19860.
3. 2-Methylmaleate => D-erythro-3-Methylmalate. 2-Methylmaleate + H2O <=> D-erythro-3-Methylmalate (R03898, EC 4.2.1.35). Catalysed by 3-isopropylmalate/(R)-2-methylmalate dehydratase large subunit: leuC, CGC65_19865; 3-isopropylmalate/(R)-2-methylmalate dehydratase small subunit: leuD, CGC65_19860.
4. D-erythro-3-Methylmalate => 2-Oxobutanoate. 2-Oxobutanoate + CO2 + NADH + H+ <=> D-erythro-3-Methylmalate + NAD+ (R00994, EC 1.1.1.85). Catalysed by 3-isopropylmalate dehydrogenase: leuB.

[Further reactions]
L-Threonine => 2-Oxobutanoate. L-Threonine <=> 2-Oxobutanoate + Ammonia (R00996, EC 4.3.1.19). Catalysed by threonine dehydratase: CGC65_15525.
L-Leucine <=> 4-Methyl-2-oxopentanoate. L-Leucine + 2-Oxoglutarate <=> 4-Methyl-2-oxopentanoate + L-Glutamate (R01090, EC 2.6.1.42). Catalysed by branched-chain amino acid aminotransferase: CGC65_03110.

[Modules complete in this genome]
Valine/isoleucine biosynthesis, pyruvate => valine / 2-oxobutanoate => isoleucine (M00019)
Isoleucine biosynthesis, threonine => 2-oxobutanoate => isoleucine (M00570)
Leucine biosynthesis, 2-oxoisovalerate => 2-oxoisocaproate (M00432)
